Lipid IV(A) biosynthesis in Rubinisphaera italica

Class: Glycolipid biosynthesis. Proteins placed by automatic annotation (unreviewed entries).

Sub-pathway: lipid IV(A) from (3R)-3-hydroxytetradecanoyl-[acyl-carrier-protein] and UDP-N-acetyl-alpha-D-glucosamine
Step 2 of 6: UDP-3-O-acyl-N-acetylglucosamine deacetylase (EC 3.5.1.108). Genes: lpxC (Pan54_37670, A0A5C5XIK1)
  a UDP-3-O-[(3R)-3-hydroxyacyl]-N-acetyl-alpha-D-glucosamine + H2O = a UDP-3-O-[(3R)-3-hydroxyacyl]-alpha-D-glucosamine + acetate [RHEA:67816]
Step 6 of 6: tetraacyldisaccharide 4'-kinase (EC 2.7.1.130). Genes: lpxK (Pan54_01960, A0A5C5X971)
  a lipid A disaccharide + ATP = a lipid IVA + ADP + H(+) [RHEA:67840]
